L-tryptophan biosynthesis in Carboxydocella thermautotrophica

Class: Amino-acid biosynthesis. Proteins placed by automatic annotation (unreviewed entries).

Sub-pathway: L-tryptophan from chorismate
Step 1 of 5: anthranilate synthase (EC 4.1.3.27). Genes: trpE (CFE_2722, A0A2R4N424)
  chorismate + L-glutamine = anthranilate + pyruvate + L-glutamate + H(+) [RHEA:21732]
Step 2 of 5: anthranilate phosphoribosyltransferase (EC 2.4.2.18). Genes: trpD (CFE_1200, A0A2R4N009)
  N-(5-phospho-beta-D-ribosyl)anthranilate + diphosphate = 5-phospho-alpha-D-ribose 1-diphosphate + anthranilate [RHEA:11768]
Step 3 of 5: phosphoribosylanthranilate isomerase (EC 5.3.1.24). Genes: trpF (CFE_1203, A0A2R4MZX5)
  N-(5-phospho-beta-D-ribosyl)anthranilate = 1-(2-carboxyphenylamino)-1-deoxy-D-ribulose 5-phosphate [RHEA:21540]
Step 4 of 5: indole-3-glycerol-phosphate synthase (EC 4.1.1.48). Genes: CFE_1201 (A0A2R4N087)
  1-(2-carboxyphenylamino)-1-deoxy-D-ribulose 5-phosphate + H(+) = (1S,2R)-1-C-(indol-3-yl)glycerol 3-phosphate + CO2 + H2O [RHEA:23476]
Step 5 of 5: tryptophan synthase (EC 4.2.1.20). Genes: trpB (CFE_1158, A0A2R4MZT5), trpA (CFE_1205, A0A2R4MZV4), trpB (CFE_1204, A0A2R4N001)
  (1S,2R)-1-C-(indol-3-yl)glycerol 3-phosphate + L-serine = D-glyceraldehyde 3-phosphate + L-tryptophan + H2O [RHEA:10532]
